Pathway: Alanine, aspartate and glutamate metabolism - Candidatus Brocadia pituitae
KEGG pathway bpit00250
Organism: Candidatus Brocadia pituitae (Prokaryotes > Bacteria > Planctomycetota > Brocadia)
Derived from the reference map by orthology, which does not show that the pathway is active here.
Class: Metabolism > Amino acid metabolism

[Reactions]
4-Aminobutanoate <=> Succinate semialdehyde. 4-Aminobutanoate + 2-Oxoglutarate <=> Succinate semialdehyde + L-Glutamate (R01648, EC 2.6.1.19). Catalysed by 4-aminobutyrate aminotransferase: BPIT_32540.
L-Glutamate <=> Ammonia + 2-Oxoglutarate. L-Glutamate + NAD+ + H2O <=> 2-Oxoglutarate + Ammonia + NADH + H+ (R00243, EC 1.4.1.3). Catalysed by glutamate dehydrogenase (NAD(P)+): BPIT_15600, BPIT_26680.
L-Glutamate <=> Ammonia + 2-Oxoglutarate. L-Glutamate + NADP+ + H2O <=> 2-Oxoglutarate + Ammonia + NADPH + H+ (R00248, EC 1.4.1.13, 1.4.1.3). Catalysed by glutamate dehydrogenase (NAD(P)+): BPIT_15600, BPIT_26680; glutamate synthase (NADPH) small chain: BPIT_02440, BPIT_04750.
L-Glutamine + 2-Oxoglutarate => L-Glutamate. 2 L-Glutamate + NADP+ <=> L-Glutamine + 2-Oxoglutarate + NADPH + H+ (R00114, EC 1.4.1.13). Catalysed by glutamate synthase (NADPH) small chain: BPIT_02440, BPIT_04750.
L-Glutamate => L-Glutamine. ATP + L-Glutamate + Ammonia <=> ADP + Orthophosphate + L-Glutamine (R00253, EC 6.3.1.2). Catalysed by glutamine synthetase: BPIT_15710.
L-Glutamine => Ammonia + L-Glutamate. L-Glutamine + H2O <=> L-Glutamate + Ammonia (R00256, EC 3.5.1.2, 6.3.5.5). Catalysed by carbamoyl-phosphate synthase large subunit: BPIT_12590; carbamoyl-phosphate synthase small subunit: BPIT_12600; phosphoribosylformylglycinamidine synthase subunit PurQ / glutaminase: BPIT_05590.
L-Glutamine => Carbamoyl phosphate. 2 ATP + L-Glutamine + HCO3- + H2O <=> 2 ADP + Orthophosphate + L-Glutamate + Carbamoyl phosphate (R00575, EC 6.3.5.5). Catalysed by carbamoyl-phosphate synthase large subunit: BPIT_12590; carbamoyl-phosphate synthase small subunit: BPIT_12600.
L-Glutamine => D-Glucosamine 6-phosphate. L-Glutamine + D-Fructose 6-phosphate <=> L-Glutamate + D-Glucosamine 6-phosphate (R00768, EC 2.6.1.16). Catalysed by glutamine---fructose-6-phosphate transaminase (isomerizing): BPIT_03000.
L-Glutamine => 5-Phosphoribosylamine. 5-Phosphoribosylamine + Diphosphate + L-Glutamate <=> L-Glutamine + 5-Phospho-alpha-D-ribose 1-diphosphate + H2O (R01072, EC 2.4.2.14). Catalysed by amidophosphoribosyltransferase: BPIT_11580.
Pyruvate => L-Alanine. L-Alanine + NAD+ + H2O <=> Pyruvate + Ammonia + NADH + H+ (R00396, EC 1.4.1.1). Catalysed by alanine dehydrogenase: BPIT_34460.
L-Aspartate <=> Oxaloacetate. L-Aspartate + 2-Oxoglutarate <=> Oxaloacetate + L-Glutamate (R00355, EC 2.6.1.1). Catalysed by aspartate aminotransferase: BPIT_18060, BPIT_35600.
L-Aspartate => Oxaloacetate. L-Aspartate + H2O + Oxygen <=> Oxaloacetate + Ammonia + Hydrogen peroxide (R00357, EC 1.4.3.16). Catalysed by L-aspartate oxidase: BPIT_06950.
L-Aspartate => Fumarate. L-Aspartate <=> Fumarate + Ammonia (R00490, EC 4.3.1.1). Catalysed by aspartate ammonia-lyase: BPIT_08370.
L-Aspartate => N6-(1,2-Dicarboxyethyl)-AMP. GTP + IMP + L-Aspartate <=> GDP + Orthophosphate + N6-(1,2-Dicarboxyethyl)-AMP (R01135, EC 6.3.4.4). Catalysed by adenylosuccinate synthase: BPIT_17160.
N6-(1,2-Dicarboxyethyl)-AMP => Fumarate. N6-(1,2-Dicarboxyethyl)-AMP <=> Fumarate + AMP (R01083, EC 4.3.2.2). Catalysed by adenylosuccinate lyase: BPIT_28190.
L-Aspartate => N-Carbamoyl-L-aspartate. Carbamoyl phosphate + L-Aspartate <=> Orthophosphate + N-Carbamoyl-L-aspartate (R01397, EC 2.1.3.2). Catalysed by aspartate carbamoyltransferase catalytic subunit: BPIT_32830; aspartate carbamoyltransferase regulatory subunit: BPIT_32840.
L-Aspartate => N-(L-Arginino)succinate. ATP + L-Citrulline + L-Aspartate <=> AMP + Diphosphate + N-(L-Arginino)succinate (R01954, EC 6.3.4.5). Catalysed by argininosuccinate synthase: BPIT_30130.
N-(L-Arginino)succinate => Fumarate. N-(L-Arginino)succinate <=> Fumarate + L-Arginine (R01086, EC 4.3.2.1). Catalysed by argininosuccinate lyase: BPIT_21320.
